Organism: Trichormus variabilis SAG 1403-4b. Proteins placed by automatic annotation (unreviewed entries).

Sub-pathway: protein N(6)-(lipoyl)lysine from octanoyl-[acyl-carrier-protein]
Step 1 of 2: lipoyl(octanoyl) transferase (EC 2.3.1.181). Genes: lipB (DSM107003_37990, A0A3S1BZJ9)
  octanoyl-[ACP] + L-lysyl-[protein] = N(6)-octanoyl-L-lysyl-[protein] + holo-[ACP] + H(+) [RHEA:17665]
Step 2 of 2: lipoyl synthase (EC 2.8.1.8). Genes: lipA2 (DSM107003_29900, A0A3S1A8H8), lipA1 (DSM107003_27260, A0A3S1A8P0)
  [[Fe-S] cluster scaffold protein carrying a second [4Fe-4S](2+) cluster] + N(6)-octanoyl-L-lysyl-[protein] + 2 oxidized [2Fe-2S]-[ferredoxin] + 2 S-adenosyl-L-methionine + 4 H(+) = [[Fe-S] cluster scaffold protein] + N(6)-[(R)-dihydrolipoyl]-L-lysyl-[protein] + 4 Fe(3+) + 2 hydrogen sulfide + 2 5'-deoxyadenosine + 2 L-methionine + 2 reduced [2Fe-2S]-[ferredoxin] [RHEA:16585]

Pathway: protein lipoylation via endogenous pathway (protein modification) in Trichormus variabilis SAG 1403-4b.
